Glycine, serine, alanine, and threonine metabolism in Acidihalobacter prosperus V6
Subsystem of EMBL GEMs Acidihalobacter prosperus V6, a genome-scale metabolic model of Acidihalobacter prosperus V6. It holds 3 reactions and 3 genes.
The model file names no subsystems; reactions are grouped by the subsystem or pathway that their identifiers have in BiGG, VMH, KEGG or MetaCyc, so a group may be only a fragment of its pathway.

1. HSDx, EC 1.1.1.3
   L-Homoserine + NAD+ <-> L-Aspartate 4-semialdehyde + H+ + NADH  (cytosol)
   Genes: WP_070072496.1

2. L-allo-Threonine Aldolase, EC 4.1.2.5
   L-Allo-threonine -> Acetaldehyde + Glycine  (cytosol)
   Genes: WP_070071399.1 or WP_070072064.1

3. Threonine aldolase, EC 4.1.2.5
   L-Threonine -> Acetaldehyde + Glycine  (cytosol)
   Genes: WP_070071399.1 or WP_070072064.1